Organism: Arabidopsis thaliana

Receptors in cell-cell communication lists:
- AT1G08230: listed by PlantPhoneDB; from STRING

Ligand: scpl50